One subsystem of EMBL GEMs Castellaniella caeni NBRC 101664, a genome-scale metabolic model of Castellaniella caeni NBRC 101664: 3 reactions and 3 genes.
The model file names no subsystems; reactions are grouped by the subsystem or pathway that their identifiers have in BiGG, VMH, KEGG or MetaCyc, so a group may be only a fragment of its pathway.

reaction | equation | compartment | EC | gene rule | PMID
Adenylate kinase | CMP + CTP <-> 2 CDP | cytosol | - | WP_066454133.1 | -
Adenylate kinase | CTP + DCMP <-> CDP + DCDP | cytosol | - | WP_066454133.1 | -
Sulfate adenylyltransferase | ATP + H+ + Sulfate -> Adenosine 5'-phosphosulfate + Diphosphate | cytosol | 2.7.7.4 | WP_066456589.1 and WP_066456592.1 | -

Genes: WP_066454133.1, WP_066456589.1, WP_066456592.1

Subsystem: Nucleotides